minor CHO metabolism > misc
Eucalyptus grandis, MapMan bin assignment (MapMan 3, Phytozome 201)

Identifier: 3.99.1001
Parent bin: minor CHO metabolism > misc

Genes assigned to this bin (1):
- 1-o-methyl-alpha-galactoside
